A KEGG organism pathway
Organism: Neomonachus schauinslandi (Hawaiian monk seal) (Eukaryotes > Animals > Mammals > Carnivora)
Genes are placed on KEGG's reference pathway by orthology. The organism may not use every step.

Interactions and regulation (reference wiring, genes placed by orthology):
- Cortisol activates NR3C2.
- NR3C2 induces expression of SCNN1A/SCNN1B/SCNN1G, SGK1, KRAS, 110582160 [FXYD4] and ATP1A2 group (ATP1A2, ATP1A1, ATP1A3, ATP1B3, ATP1B1, ATP1B4, ATP1B2, FXYD2, 110573415 [ATP1A], 110585337 [ATP1B]).
- SGK1 activates KCNJ1.
- SGK1 inhibits NEDD4L by phosphorylation.
- NEDD4L ubiquitinates SCNN1A/SCNN1B/SCNN1G.
- KRAS indirectly activates PIK3R2 group (PIK3R2, PIK3R1, PIK3CB, PIK3CD, PIK3CA, 110575009 [PIK3R1_2_3]).
- PIK3R2 group activates Phosphatidylinositol-3,4,5-trisphosphate.
- Phosphatidylinositol-3,4,5-trisphosphate activates PDPK1.
- PDPK1 activates SGK1 by phosphorylation.
- Aldosterone activates NR3C2.
- SFN binds NEDD4L.
- INS activates INSR.
- INSR activates IRS1.
- IRS1 activates PIK3R2 group.
- IGF1 activates INSR.

Genes:
- HSD11B2 (110594247): corticosteroid 11-beta-dehydrogenase isozyme 2 [K00071; EC 1.1.1.-]
- PIK3CB (110570825): phosphatidylinositol 4,5-bisphosphate 3-kinase catalytic subunit beta isoform [K00922; EC 2.7.1.153]
- PIK3CD (110575119): phosphatidylinositol 4,5-bisphosphate 3-kinase catalytic subunit delta isoform isoform X1 [K00922; EC 2.7.1.153]
- PIK3CA (110582352): phosphatidylinositol 4,5-bisphosphate 3-kinase catalytic subunit alpha isoform [K00922; EC 2.7.1.153]
- FXYD2 (110586251): sodium\/potassium-transporting ATPase subunit gamma [K01538]
- ATP1A2 (110573336): sodium\/potassium-transporting ATPase subunit alpha-2 [K01539; EC 7.2.2.13]
- 110573415: sodium\/potassium-transporting ATPase subunit alpha-4 isoform X1 [K01539; EC 7.2.2.13]
- ATP1A1 (110580523): sodium\/potassium-transporting ATPase subunit alpha-1 isoform X1 [K01539; EC 7.2.2.13]
- ATP1A3 (110582287): sodium\/potassium-transporting ATPase subunit alpha-3 [K01539; EC 7.2.2.13]
- ATP1B3 (110570633): sodium/potassium-transporting ATPase subunit beta-3 [K01540]
- ATP1B1 (110574151): sodium/potassium-transporting ATPase subunit beta-1 [K01540]
- ATP1B4 (110576864): protein ATP1B4 isoform X1 [K01540]
- ATP1B2 (110584657): sodium/potassium-transporting ATPase subunit beta-2 [K01540]
- 110585337: sodium/potassium-transporting ATPase subunit beta-3-like [K01540]
- PIK3R2 (110574558): phosphatidylinositol 3-kinase regulatory subunit beta isoform X1 [K02649]
- 110575009: phosphoinositide-3-kinase regulatory subunit alpha/beta/delta [K02649]
- PIK3R1 (110591287): phosphatidylinositol 3-kinase regulatory subunit alpha isoform X1 [K02649]
- PRKCA (110570410): protein kinase C alpha type [K02677; EC 2.7.11.13]
- MAPK1 (110578336): mitogen-activated protein kinase 1 isoform X1 [K04371; EC 2.7.11.24]
- MAPK3 (110589825): mitogen-activated protein kinase 3 [K04371; EC 2.7.11.24]
- INS (110576080): insulin [K04526]
- INSR (110593671): insulin receptor isoform X1 [K04527; EC 2.7.10.1]
- SCNN1A (110581089): amiloride-sensitive sodium channel subunit alpha [K04824]
- SCNN1B (110577516): amiloride-sensitive sodium channel subunit beta [K04825]
- SCNN1G (110577515): amiloride-sensitive sodium channel subunit gamma isoform X1 [K04827]
- KCNJ1 (110586316): ATP-sensitive inward rectifier potassium channel 1 [K04995]
- IGF1 (110578055): insulin-like growth factor I isoform X1 [K05459]
- PDPK1 (110587808): 3-phosphoinositide-dependent protein kinase 1 [K06276; EC 2.7.11.1]
- SFN (110575191): 14-3-3 protein sigma [K06644]
- KRAS (110580861): GTPase KRas isoform X1 [K07827]
- NR3C2 (110588473): mineralocorticoid receptor [K08555]
- SGK1 (110583655): serine/threonine-protein kinase Sgk1 isoform X2 [K13302; EC 2.7.11.1]
- NEDD4L (110576891): E3 ubiquitin-protein ligase NEDD4-like [K13305; EC 2.3.2.26]
- 110587881: Na(+)/H(+) exchange regulatory cofactor NHE-RF2 isoform X2 [K13358]
- 123323691: Na(+)/H(+) exchange regulatory cofactor NHE-RF2-like isoform X1 [K13358]
- 110582160: FXYD domain containing ion transport regulator 4 [K13359]
- IRS1 (110574308): insulin receptor substrate 1 [K16172]
- PRKCB (110577506): protein kinase C beta type [K19662; EC 2.7.11.13]
- PRKCG (110573626): protein kinase C gamma type [K19663; EC 2.7.11.13]

The pathway described above: Aldosterone-regulated sodium reabsorption - Neomonachus schauinslandi (Hawaiian monk seal)
KEGG pathway nsu04960
Class: Organismal Systems > Excretory system
